Organism: Phenylobacterium hankyongense. Proteins placed by automatic annotation (unreviewed entries).

Member: dTDP-4-dehydrorhamnose 3,5-epimerase (EC 5.1.3.13). Genes: rfbC (DJ021_07420, A0A328AXE2), rfbC (DJ021_09365, A0A328B257)
  dTDP-4-dehydro-6-deoxy-alpha-D-glucose = dTDP-4-dehydro-beta-L-rhamnose [RHEA:16969]
Member: dTDP-4-dehydrorhamnose reductase (EC 1.1.1.133). Genes: rfbD (DJ021_05170, A0A328B047), DJ021_14575 (A0A328B2A2)
  dTDP-beta-L-rhamnose + NADP(+) = dTDP-4-dehydro-beta-L-rhamnose + NADPH + H(+) [RHEA:21796]

Pathway: dTDP-L-rhamnose biosynthesis (carbohydrate biosynthesis) in Phenylobacterium hankyongense.
